# Multi-process regulation > G-protein-dependent signalling > G-protein coupled receptor (GPCR)

Organism: Saccharum spontaneum
Source: MapMan bin assignment (PLAZA 5.0)

Genes assigned to this bin (5):
Sspon.08G0012370-4D, Sspon.08G0012370-3C, Sspon.08G0012370-2B, Sspon.08G0012370-1P, Sspon.08G0012370-1A

Identifier: 27.9.1
Parent bin: Multi-process regulation > G-protein-dependent signalling
